MapMan bin: Cellular respiration > tricarboxylic acid cycle > succinyl-CoA ligase heterodimer > subunit alpha
Species: Physcomitrium patens
Database: MapMan bin assignment (PLAZA 5.0)
Identifier: 2.3.5.1
Parent bin: Cellular respiration > tricarboxylic acid cycle > succinyl-CoA ligase heterodimer

Genes assigned to this bin (3):
- LOC112287756 (succinate--CoA ligase [ADP-forming] subunit alpha, mitochondrial)
- LOC112291887 (succinate--CoA ligase [ADP-forming] subunit alpha, mitochondrial)
- Pp3c6_7570
